Arabinogalactan biosynthesis - Mycobacterium - Iamia sp. SCSIO 61187
KEGG pathway iam00572
Organism: Iamia sp. SCSIO 61187 (Prokaryotes > Bacteria > Actinomycetota > Iamia)
The steps and any description are KEGG's general ones. This genome's genes are matched to them by orthology.
Class: Metabolism > Glycan biosynthesis and metabolism

Reactions
  Decaprenol phosphate + UDP-N-acetyl-D-glucosamine => GlcNAc-pyrophosphoryldecaprenol. UDP-N-acetyl-D-glucosamine + Decaprenol phosphate <=> UMP + GlcNAc-pyrophosphoryldecaprenol (R12075, EC 2.7.8.35). Catalysed by UDP-GlcNAc:undecaprenyl-phosphate/decaprenyl-phosphate GlcNAc-1-phosphate transferase: HC251_20630.

Other genes on the map
  HC251_11645: DUF3367 domain-containing protein [K16648; EC 2.4.2.-]
